Heme A biosynthesis in Tritonibacter litoralis

Class: Porphyrin-containing compound metabolism. Proteins placed by automatic annotation (unreviewed entries).

Sub-pathway: heme A from heme O
Step 1 of 1: heme a synthase (EC 1.17.99.9). Genes: ctaA (GFB49_01730, A0A843YCG1)
  Fe(II)-heme o + 2 A + H2O = Fe(II)-heme a + 2 AH2 [RHEA:63388]
